Organism: Chitinilyticum piscinae. Proteins placed by automatic annotation (unreviewed entries).

Sub-pathway: 2-oxobutanoate from L-threonine
Step 1 of 1: threonine ammonia-lyase (EC 4.3.1.19). Genes: ilvA (INR99_01595, A0A8J7K128)
  L-threonine = 2-oxobutanoate + NH4(+) [RHEA:22108]

Sub-pathway: L-isoleucine from 2-oxobutanoate
Step 1 of 4: acetolactate synthase (EC 2.2.1.6). Genes: ilvN (INR99_03575, A0A8J7FXG1), ilvB (INR99_03570, A0A8J7K9N2)
  2 pyruvate + H(+) = (2S)-2-acetolactate + CO2 [RHEA:25249]
Step 2 of 4: ketol-acid reductoisomerase (NADP(+)) (EC 1.1.1.86); ketol-acid reductoisomerase [NAD(P)(+)] (EC 1.1.1.383). Genes: ilvC (INR99_03580, A0A8J7FPV2)
  (2R)-2,3-dihydroxy-3-methylbutanoate + NADP(+) = (2S)-2-acetolactate + NADPH + H(+) [RHEA:22068]
  (2R,3R)-2,3-dihydroxy-3-methylpentanoate + NADP(+) = (S)-2-ethyl-2-hydroxy-3-oxobutanoate + NADPH + H(+) [RHEA:13493]
Step 3 of 4: dihydroxy-acid dehydratase (EC 4.2.1.9). Genes: ilvD (INR99_06610, A0A8J7K848)
  (2R)-2,3-dihydroxy-3-methylbutanoate = 3-methyl-2-oxobutanoate + H2O [RHEA:24809]
  (2R,3R)-2,3-dihydroxy-3-methylpentanoate = (S)-3-methyl-2-oxopentanoate + H2O [RHEA:27694]
Step 4 of 4: branched-chain-amino-acid transaminase (EC 2.6.1.42). Genes: ilvE (INR99_13110, A0A8J7G2P5)
  L-valine + 2-oxoglutarate = 3-methyl-2-oxobutanoate + L-glutamate [RHEA:24813]
  L-isoleucine + 2-oxoglutarate = (S)-3-methyl-2-oxopentanoate + L-glutamate [RHEA:24801]
  L-leucine + 2-oxoglutarate = 4-methyl-2-oxopentanoate + L-glutamate [RHEA:18321]

Pathway: L-isoleucine biosynthesis (amino-acid biosynthesis) in Chitinilyticum piscinae.
